D-alanine biosynthesis in Tamilnaduibacter salinus

Class: Amino-acid biosynthesis. Proteins placed by automatic annotation (unreviewed entries).

Sub-pathway: D-alanine from L-alanine
Step 1 of 1: alanine racemase (EC 5.1.1.1). Genes: alr (CF392_02170, A0A2A2I7H8)
  L-alanine = D-alanine [RHEA:20249]
